Fgl1
Organism: Mus musculus (translated from human by orthology)
Identifier: A0A0R4J0E1

Regulation collected from pathway and interaction resources:
- Signalling regulators without a cited paper, each activates Fgl1: Il6 [Wang]
- Binding partners, no direction known: Fgl1 [HINT, HPRD; PMID 11470158, 35761082]